A KEGG organism pathway
Organism: Salinivibrio proteolyticus (Prokaryotes > Bacteria > other Gammaproteobacteria > Salinivibrio)
Genes are placed on KEGG's reference pathway by orthology. The organism may not use every step.

## Genes
  N7E60_15955: D-alanine--D-alanine ligase [K01921; EC 6.3.2.4]
  alr (N7E60_12690): alanine racemase [K01775; EC 5.1.1.1]
  murF (N7E60_02240): UDP-N-acetylmuramoyl-tripeptide--D-alanyl-D-alanine ligase [K01929; EC 6.3.2.10]
  mraY (N7E60_02245): phospho-N-acetylmuramoyl-pentapeptide-transferase [K01000; EC 2.7.8.13]
  murG (N7E60_02260): undecaprenyldiphospho-muramoylpentapeptide beta-N-acetylglucosaminyltransferase [K02563; EC 2.4.1.227]

Name of this pathway: Vancomycin resistance - Salinivibrio proteolyticus
KEGG pathway spro01502
Class: Human Diseases > Drug resistance: antimicrobial
